Tyrosine metabolism in Coprobacillus cateniformis D6
Subsystem of AGORA2 Coprobacillus cateniformis D6, a genome-scale metabolic model of Coprobacillus cateniformis D6, version 2.01. It holds 3 reactions and 6 genes.

1. prephenate dehydrogenase (PPND), EC 1.3.1.12
   Nicotinamide adenine dinucleotide + Prephenate → 3-(4-hydroxyphenyl)pyruvate + Carbon dioxide + Nicotinamide adenine dinucleotide - reduced  (cytosol)
   Genes: HMPREF0273_RS0102460 or aroA

2. Tyrosine Transaminase (TYRTA), EC 2.6.1.1, 2.6.1.5, 2.6.1.57, 2.6.1.9
   2-Oxoglutarate + L-tyrosine ⇌ 3-(4-hydroxyphenyl)pyruvate + L-glutamate  (cytosol)
   Genes: (HMPREF0273_RS0102025 or HMPREF0273_RS0109770 or pdxR) or hisC

3. PrephenateNADP+ oxidoreductase(decarboxylating) (PPND2), EC 1.3.1.13
   Nicotinamide adenine dinucleotide phosphate + Prephenate → 3-(4-hydroxyphenyl)pyruvate + Carbon dioxide + Nicotinamide adenine dinucleotide phosphate - reduced  (cytosol)
   Genes: HMPREF0273_RS0102460